Organism: Physcomitrium patens
Source: MapMan bin assignment (PLAZA 5.0)

Genes assigned to this bin (3):
- LOC112274487 (uncharacterized LOC112274487)
- LOC112279042 (uncharacterized LOC112279042)
- LOC112295761 (uncharacterized LOC112295761)

MapMan bin: Amino acid metabolism > amino acid racemization > PLP-independent amino acid racemase
Identifier: 4.3.2
Parent bin: Amino acid metabolism > amino acid racemization
